Pathway: Nitrotoluene degradation - Pseudomonas cannabina pv. alisalensis
KEGG pathway pcab00633
Organism: Pseudomonas cannabina pv. alisalensis (Prokaryotes > Bacteria > other Gammaproteobacteria > Pseudomonas)
Projected from a reference pathway through KEGG orthologs, so not all of it need apply to this organism.
Class: Metabolism > Xenobiotics biodegradation and metabolism

Reactions:
  Trinitrotoluene => 4-Hydroxylamino-2,6-dinitrotoluene. Trinitrotoluene + 2 NADPH + 2 H+ <=> 4-Hydroxylamino-2,6-dinitrotoluene + 2 NADP+ + H2O (R08014, EC 1.-.-.-). Catalysed by N-ethylmaleimide reductase: JGS08_12260, JGS08_18420.
  Trinitrotoluene => 4-Hydroxylamino-2,6-dinitrotoluene. Trinitrotoluene + 2 NADH + 2 H+ <=> 4-Hydroxylamino-2,6-dinitrotoluene + 2 NAD+ + H2O (R08017, EC 1.-.-.-). Catalysed by N-ethylmaleimide reductase: JGS08_12260, JGS08_18420.
  Trinitrotoluene => 2-Hydroxylamino-4,6-dinitrotoluene. Trinitrotoluene + 2 NADH + 2 H+ <=> 2-Hydroxylamino-4,6-dinitrotoluene + 2 NAD+ + H2O (R08042, EC 1.-.-.-). Catalysed by N-ethylmaleimide reductase: JGS08_12260, JGS08_18420.
